Organism: Zea mays CML69
Source: MaizeGDB_E2P2_CML69 E2P2 pathway table (computationally predicted pathway/genome database)

Reactions in order:
1. a [glycerolipid]-linoleate + 2 reduced ferredoxin [iron-sulfur] cluster + dioxygen + 2 H+ => a [glycerolipid]-α-linolenate + 2 oxidized ferredoxin [iron-sulfur] cluster + 2 H2O (EC 1.14.19.35)
   enzyme: sn-2 acyl-lipid omega-3 desaturase (ferredoxin), encoded by Zm00020ab013940, Zm00020ab112640, Zm00020ab402540
2. a [glycerolipid]-linoleate + 2 ferrocytochrome b5 + dioxygen + 2 H+ => a [glycerolipid]-α-linolenate + 2 ferricytochrome b5 + 2 H2O (EC 1.14.19.25)
   no enzyme is linked to this step in the database

Genes (3): Zm00020ab013940, Zm00020ab112640, Zm00020ab402540

Pathway name: α-linolenate biosynthesis I (plants and red algae)

Identifier: PWY-5997
Pathway class: α-Linolenate Biosynthesis
Linked pathways: a [glycerolipid]-α-linolenate -> arachidonate biosynthesis I (6-desaturase, lower eukaryotes)
Evidence in the reference record: computational

Summary (from the reference record of this pathway):
General Background α-linolenate (often refferred to as simply linolenate) is a polyunsaturated fatty acid (18:3) that is an important constituent of plant membranes. It is also known as an ω-3 fatty acid, referring to the position of the first double bond from the methyl end of the fatty acid. Seed oils are the richest sources of α-linolenate, especially those of rapeseed (canola), soybeans, walnuts, flaxseed (Linseed), perilla, chia and hemp. It is also common in the lipids that are found in thylakoid membranes in the green leaves of broadleaf plants, and in cyanobacteria and alga [PMID 4621688, 414660]. α-linolenate is an essential fatty acid for animals, and is considered an essential dietary requirement for all mammals. About This Pathway In all plant tissues, the major glycerolipids are first synthesized using only palmityl (16:0) and oleoyl (18:1) acyl groups, the products of the plastidic saturated fatty acid synthesis (see palmitate biosynthesis II (bacteria and plants), stearate biosynthesis II (plants) and oleate biosynthesis I (plants)). Subsequent desaturation of the fatty acids to the highly unsaturated forms typical of the membranes of plant cells is carried while they are already attached to lipids. Most of the oleoyl-[acp] is released from the [acp]-moiety and exported from the plastid to the endoplasmic reticulum (ER), and is converted to oleoyl-CoA in the process by the plastidic acyl-CoA synthetase. The oleoyl-CoA is incorporated into lipids, forming a 1,2-diacyl-sn-glycerol-3-phosphate, a diacylglycerol, and a phosphatidylcholine. Further desaturation of the oleoyl groups to linoleoyl groups in the ER occurrs while incorporated into lipids. The first step, which produces a lipid linoleoyl group, is catalyzed by the fatty acyl Δ15 desaturase (endoplasmic reticulum), encoded by the FAD2 gene. The second step, which produces a lipid α-linolenoyl group, is catalyzed by the FAD3-encoded fatty acyl Δ15 desaturase (endoplasmic reticulum). A smaller portion of the oleoyl-[acp] molecules can be incorporated into a 1,2-diacyl-sn-glycerol-3-phosphate and a diacylglycerol within the chloroplast. In this case, the desaturation to a lipid linoleoyl group occurs by a plastidic desaturase, which is encoded by the FAD6 gene, and further desaturation into a lipid α-linolenoyl group is catalyzed by two plastidic desaturases, encoded by the FAD7 and FAD8 genes [PMID 12232435, 11814526].
